Organism: Vaccinium macrocarpon
Source: MapMan bin assignment (PLAZA 5.0)

Genes assigned to this bin (1):
- vmacro02203

MapMan bin: Protein modification > cysteine disulfide formation > chloroplast > protein disulfide isomerase (SCO2/CYO1)
Identifier: 18.12.2.3
Parent bin: Protein modification > cysteine disulfide formation > chloroplast
